Organism: Spongiactinospora rosea. Proteins placed by automatic annotation (unreviewed entries).

Sub-pathway: UDP-N-acetyl-alpha-D-glucosamine from N-acetyl-alpha-D-glucosamine 1-phosphate
Step 1 of 1: UDP-N-acetylglucosamine diphosphorylase (EC 2.7.7.23); glucosamine-1-phosphate N-acetyltransferase (EC 2.3.1.157). Genes: glmU (DP939_27500, A0A366LT82)
  N-acetyl-alpha-D-glucosamine 1-phosphate + UTP + H(+) = UDP-N-acetyl-alpha-D-glucosamine + diphosphate [RHEA:13509]
  alpha-D-glucosamine 1-phosphate + acetyl-CoA = N-acetyl-alpha-D-glucosamine 1-phosphate + CoA + H(+) [RHEA:13725]

Pathway: UDP-N-acetyl-alpha-D-glucosamine biosynthesis (nucleotide-sugar biosynthesis) in Spongiactinospora rosea.
